A KEGG organism pathway
Organism: Spiroplasma culicicola (Prokaryotes > Bacteria > Mycoplasmatota > Spiroplasma)
The steps and any description are KEGG's general ones. This genome's genes are matched to them by orthology.

[Reactions]
* L-Aspartate => L-Asparagine. ATP + L-Aspartate + Ammonia <=> AMP + Diphosphate + L-Asparagine (R00483, EC 6.3.1.1). Catalysed by aspartate--ammonia ligase: asnA (SCULI_v1c00200).
* Glycine <=> L-Serine. 5,10-Methylenetetrahydrofolate + Glycine + H2O <=> Tetrahydrofolate + L-Serine (R00945, EC 2.1.2.1). Catalysed by glycine hydroxymethyltransferase: glyA (SCULI_v1c08660).

This pathway is Cyanoamino acid metabolism - Spiroplasma culicicola.
KEGG pathway scq00460
Class: Metabolism > Metabolism of other amino acids
